AGORA2 Propionibacterium acidipropionici ATCC 4875: Glutamate metabolism
Organism: Propionibacterium acidipropionici ATCC 4875
9 reactions and 12 genes.
Reactions are grouped by the subsystem they have in other AGORA2 strains.

1. glutamate racemase, EC 5.1.1.3
   D-Glutamate <-> L-glutamate  (cytoplasm)
   Genes: 1171373.8.2352.peg

2. 4-aminobutyrate transaminase, EC 2.6.1.19
   4-Aminobutanoate + 2-Oxoglutarate <-> L-glutamate + Succinic semialdehyde  (cytoplasm)
   Genes: g.25121.CDS.1623

3. Glutamine Synthetase, EC 6.3.1.2
   ATP + L-glutamate + Ammonium -> ADP + L-glutamine + H+ + phosphate  (cytoplasm)
   Genes: 1171373.8.1190_18.peg or 1171373.8.1198_18.peg

4. L-Glutamate:NADP+ oxidoreductase (transaminating), EC 1.4.1.13
   2 L-glutamate + NADP+ <-> 2-Oxoglutarate + L-glutamine + H+ + NADPH  (cytoplasm)
   Genes: g.25121.CDS.1589 and g.25121.CDS.1025

5. glutamate synthase (NADH2), EC 1.4.1.13
   2-Oxoglutarate + L-glutamine + H+ + NADH -> 2 L-glutamate + NAD+  (cytoplasm)
   Genes: 1171373.8.1799_2.peg or 1171373.8.1800_1.peg

6. Glutamate Decarboxylase, EC 4.1.1.15
   L-glutamate + H+ -> 4-Aminobutanoate + CO2  (cytoplasm)
   Genes: g.25121.CDS.1078

7. glutamate synthase (NADPH), EC 1.4.1.13
   2-Oxoglutarate + L-glutamine + H+ + NADPH -> 2 L-glutamate + NADP+  (cytoplasm)
   Genes: 1171373.8.peg.1799 or 1171373.8.peg.1800

8. 1-pyrroline-5-carboxylate dehydrogenase, EC 1.5.1.12
   1-Pyrroline-5-carboxylate + 2 H2O + NAD+ -> L-glutamate + H+ + NADH  (cytoplasm)
   Genes: g.25121.CDS.1918

9. 1-pyrroline-5-carboxylate dehydrogenase, EC 1.5.1.12
   L-Glutamate 5-semialdehyde + H2O + NAD+ -> L-glutamate + 2 H+ + NADH  (cytoplasm)
   Genes: g.25121.CDS.1918